# RNA biosynthesis > transcriptional regulation > MYB  transcription factor superfamily > transcription factor (MYB-related)

Organism: Zea mays
Source: MapMan bin assignment (MapMan store resource 537)

Genes assigned to this bin (55):
LOC103634904 LOC100280998 LOC107275231 LOC103651394 LOC100278472 LOC100381732 LOC103635903 LOC109944540 LOC103637126 Zm00001d021415 LOC103651455 LOC100284746 LOC100192961 LOC103650973 LOC110973014 LOC100281900 LOC100279596 Zm00001d050594 LOC103627275 LOC100281018 LOC100275986 LOC109942920 LOC103653624 LOC103634651 LOC100284980
LOC100191782 LOC103633664 LOC100282280 LOC100280222 Zm00001d028380 LOC100286266 LOC103630774 LOC100192816 LOC100381958 Zm00001d004605 LOC103636453 LOC110467540 LOC100284888 LOC103641377 LOC103630399 LOC100194332 LOC100279751 LOC103639349 LOC100278335 Zm00001d050728 LOC100383221 LOC100216850 LOC542109 LOC100383177 LOC103634816
Zm00001d025686 LOC103638007 LOC103641374 LOC103647818 LOC100381953

Identifier: 15.5.2.2
Parent bin: RNA biosynthesis > transcriptional regulation > MYB  transcription factor superfamily
